Phospholipid metabolism in Pantoea vagans

Class: Lipid metabolism. Proteins placed by automatic annotation (unreviewed entries).

Member: acyl phosphate:glycerol-3-phosphate acyltransferase (EC 2.3.1.275). Genes: plsY (LK04_01910, A0A0U3JQ72)
  an acyl phosphate + sn-glycerol 3-phosphate = a 1-acyl-sn-glycero-3-phosphate + phosphate [RHEA:34075]
Member: phosphate acyltransferase (EC 2.3.1.274). Genes: plsX (LK04_11300, A0A0U3VDV1)
  a fatty acyl-[ACP] + phosphate = an acyl phosphate + holo-[ACP] [RHEA:42292]
